Organism: Nymphaea colorata

Inferred computationally, by protein orthology, from the curated rice pathway; names of forms and residue numbers follow that pathway's proteins.

Steps, following the curated links (steps without a link are placed after those that make their inputs):

Step 1. Carotene 7,8-desaturase
O2 + hydrogen donor + neurosporene → hydrogen acceptor + trans-lycopene + H2O
Compartment: plastid stroma
Enzyme or catalyst: NC1G0103910, 9,9'-di-cis-zeta-carotene desaturase activity (EC 1.3.5.6)
Where:
  trans-lycopene = lycopene
Leads to: step 2

Step 2. trans-lycopene->gamma-carotene
trans-lycopene → gamma-carotene
Compartment: plastid stroma
Enzyme or catalyst: NC1G0178580
Leads to: step 3

Step 3. gamma-carotene->beta-carotene
gamma-carotene → beta-carotene
Compartment: plastid stroma
Enzyme or catalyst: NC1G0178580

Step 4. zeaxanthin+NAD(P)H+H++O2->antheraxanthin+NAD(P)++H2O
zeaxanthin + NAD(P)H + O2 + H+ → antheraxanthin + NAD(P)+ + H2O
Compartment: plastid stroma
Where:
  NAD(P)H = any of NADH, NADPH
  NAD(P)+ = any of NAD+, NADP+
Leads to: step 5

Step 5. antheraxanthin+NAD(P)H+H++O2->violaxanthin+NAD(P)++H2O
antheraxanthin + NAD(P)H + O2 + H+ → violaxanthin + NAD(P)+ + H2O
Compartment: plastid stroma
Enzyme or catalyst: NC8G0216710, zeaxanthin epoxidase activity (EC 1.14.15.21)
Where:
  violaxanthin = all-trans-violaxanthin
Leads to: step 6

Step 6. violaxanthin+L-ascorbate->antheraxanthin+L-dehydro-ascorbate+H2O
violaxanthin + L-ascorbate → antheraxanthin + L-dehydro-ascorbate + H2O
Compartment: plastid stroma
Enzyme or catalyst: NC6G0255760 [cytosol], violaxanthin de-epoxidase activity (EC 1.23.5.1)
Leads to: step 5

Step 7. Geranylgeranyl-diphosphate geranylgeranyltransferase
2 geranylgeranyl diphosphate → prephytoene diphosphate + PPi
Compartment: plastid stroma
Enzyme or catalyst: NC11G0119930, 15-cis-phytoene synthase activity
Where:
  geranylgeranyl diphosphate = 2-trans,6-trans,10-trans-geranylgeranyl diphosphate
  prephytoene diphosphate = (1R,2R,3R)-prephytoene diphosphate
Leads to: step 8

Step 8. prephytoene diphosphate->phytoene+diphosphate
prephytoene diphosphate → phytoene + PPi
Compartment: plastid stroma
Enzyme or catalyst: NC11G0119930, 15-cis-phytoene synthase activity
Where:
  phytoene = all-trans-phytoene

Step 9. delta-carotene->alpha-carotene
delta-carotene → alpha-carotene
Compartment: plastid stroma
Enzyme or catalyst: NC1G0178580

Step 10. zeinoxanthin+NADPH+O2->lutein+NADP++H2O
zeinoxanthin + O2 + NADPH → lutein + H2O + NADP+
Compartment: plastid stroma
Enzyme or catalyst: Homologues of epsilon hydroxylase (LOC_OS10G39930.1)
Where:
  Homologues of epsilon hydroxylase (LOC_OS10G39930.1) = any of NC4G0240370, NC4G0024080

Members (7): NC11G0119930, NC1G0103910, NC1G0178580, NC4G0024080, NC4G0240370, NC6G0255760, NC8G0216710

Name of the pathway: Carotenoid biosynthesis
Plant Reactome R-NCO-1119449; GO: carotenoid biosynthetic process (GO:0016117)

Part of: Secondary metabolism